Protein modification > phosphorylation > TKL protein kinase superfamily > LRR-X protein kinase families > protein kinase (LRR-Xb)
Cenchrus purpureus, MapMan bin assignment (PLAZA 5.0)

Identifier: 18.4.1.10.2
Parent bin: Protein modification > phosphorylation > TKL protein kinase superfamily > LRR-X protein kinase families

Genes assigned to this bin (29):
GWHGAORA002438, GWHGAORA006377, GWHGAORA008591, GWHGAORA010329, GWHGAORA010384, GWHGAORA010447, GWHGAORA015379, GWHGAORA015380, GWHGAORA015381, GWHGAORA015382, GWHGAORA015728, GWHGAORA020928, GWHGAORA024527, GWHGAORA024572, GWHGAORA028596, GWHGAORA029021, GWHGAORA029022, GWHGAORA030459, GWHGAORA031854, GWHGAORA044622, GWHGAORA045952, GWHGAORA049448, GWHGAORA058711, GWHGAORA059916, GWHGAORA063583,
GWHGAORA064369, GWHGAORA064370, GWHGAORA064371, GWHGAORA064372
